Pyruvate metabolism - Polaribacter sejongensis
KEGG pathway pun00620
Organism: Polaribacter sejongensis (Prokaryotes > Bacteria > Bacteroidota > Polaribacter)
Projected from a reference pathway through KEGG orthologs, so not all of it need apply to this organism.
Class: Metabolism > Carbohydrate metabolism

## Pyruvate oxidation, pyruvate => acetyl-CoA (module M00307, complete in this genome)
Step 1: Pyruvate + Thiamin diphosphate => 2-(alpha-Hydroxyethyl)thiamine diphosphate. Pyruvate + Thiamin diphosphate <=> 2-(alpha-Hydroxyethyl)thiamine diphosphate + CO2 (R00014, EC 1.2.4.1). Catalysed by pyruvate dehydrogenase E1 component subunit alpha: pdhA (NQP51_07790); pyruvate dehydrogenase E1 component subunit beta: NQP51_14810.
Step 2: 2-(alpha-Hydroxyethyl)thiamine diphosphate + Enzyme N6-(lipoyl)lysine <=> [Dihydrolipoyllysine-residue acetyltransferase] S-acetyldihydrolipoyllysine + Thiamin diphosphate (R03270, EC 1.2.4.1). Catalysed by pyruvate dehydrogenase E1 component subunit alpha: pdhA; pyruvate dehydrogenase E1 component subunit beta: NQP51_14810.
Step 3: [Dihydrolipoyllysine-residue acetyltransferase] S-acetyldihydrolipoyllysine <=> Acetyl-CoA + Enzyme N6-(dihydrolipoyl)lysine. Acetyl-CoA + Enzyme N6-(dihydrolipoyl)lysine <=> CoA + [Dihydrolipoyllysine-residue acetyltransferase] S-acetyldihydrolipoyllysine (R02569, EC 2.3.1.12). Catalysed by pyruvate dehydrogenase E2 component (dihydrolipoyllysine-residue acetyltransferase): NQP51_07795.
  Alternative to steps 1-3: Pyruvate => Acetyl-CoA. Pyruvate + CoA + NAD+ <=> Acetyl-CoA + CO2 + NADH + H+ (R00209, EC 1.2.1.104). Catalysed by pyruvate dehydrogenase E1 component subunit alpha: pdhA; pyruvate dehydrogenase E1 component subunit beta: NQP51_14810; dihydrolipoyl dehydrogenase: lpdA (NQP51_06490), lpdA (NQP51_10390); pyruvate dehydrogenase E2 component (dihydrolipoyllysine-residue acetyltransferase): NQP51_07795.
Step 4: Enzyme N6-(dihydrolipoyl)lysine <=> Enzyme N6-(lipoyl)lysine. Enzyme N6-(dihydrolipoyl)lysine + NAD+ <=> Enzyme N6-(lipoyl)lysine + NADH + H+ (R07618, EC 1.8.1.4). Catalysed by dihydrolipoyl dehydrogenase: lpdA.

## Phosphate acetyltransferase-acetate kinase pathway, acetyl-CoA => acetate (module M00579, complete in this genome)
Step 1: Acetyl-CoA <=> Acetyl phosphate. Acetyl-CoA + Orthophosphate <=> CoA + Acetyl phosphate (R00230, EC 2.3.1.8). Catalysed by phosphate acetyltransferase: pta (NQP51_00175).
Step 2: Acetyl phosphate <=> Acetate. ATP + Acetate <=> ADP + Acetyl phosphate (R00315, EC 2.7.2.1). Catalysed by acetate kinase: NQP51_00170.

## CAM (Crassulacean acid metabolism), dark (module M00168, complete in this genome)
Step 1: Phosphoenolpyruvate + CO2 => Oxaloacetate. Orthophosphate + Oxaloacetate <=> H2O + Phosphoenolpyruvate + CO2 (R00345, EC 4.1.1.31). Catalysed by phosphoenolpyruvate carboxylase: NQP51_10435.
Step 2: Oxaloacetate <=> (S)-Malate. (S)-Malate + NAD+ <=> Oxaloacetate + NADH + H+ (R00342, EC 1.1.1.37). Catalysed by malate dehydrogenase: mdh (NQP51_15995).

## Further reactions
  (S)-Malate <=> Pyruvate + CO2. (S)-Malate + NADP+ <=> Pyruvate + CO2 + NADPH + H+ (R00216, EC 1.1.1.40). Catalysed by malate dehydrogenase (oxaloacetate-decarboxylating)(NADP+): NQP51_12620.
  Phosphoenolpyruvate => Pyruvate. ATP + Pyruvate <=> ADP + Phosphoenolpyruvate (R00200, EC 2.7.1.40). Catalysed by pyruvate kinase: pyk (NQP51_11350).
  Acetate <=> Acetyl adenylate. ATP + Acetate <=> Diphosphate + Acetyl adenylate (R00316, EC 6.2.1.1). Catalysed by acetyl-CoA synthetase: acs (NQP51_18135).
  Acetyl adenylate <=> Acetyl-CoA. Acetyl adenylate + CoA <=> AMP + Acetyl-CoA (R00236, EC 6.2.1.1). Catalysed by acetyl-CoA synthetase: acs.
  Acetyl-CoA => Acetoacetyl-CoA. 2 Acetyl-CoA <=> CoA + Acetoacetyl-CoA (R00238, EC 2.3.1.9). Catalysed by acetyl-CoA C-acetyltransferase: NQP51_06715.
  Pyruvate => Oxaloacetate. ATP + Pyruvate + HCO3- <=> ADP + Orthophosphate + Oxaloacetate (R00344, EC 6.4.1.1). Catalysed by pyruvate carboxylase subunit A: accC (NQP51_18180).
  Acetyl-CoA => Malonyl-CoA. ATP + Acetyl-CoA + HCO3- <=> ADP + Orthophosphate + Malonyl-CoA (R00742, EC 6.4.1.2). Catalysed by acetyl-CoA carboxylase, biotin carboxylase subunit: accC (NQP51_15000); acetyl-CoA carboxylase carboxyl transferase subunit alpha: NQP51_06765; acetyl-CoA carboxylase carboxyl transferase subunit beta: accD (NQP51_09270); acetyl-CoA carboxylase biotin carboxyl carrier protein: accB (NQP51_14995).
  Acetyl-CoA => alpha-Isopropylmalate. alpha-Isopropylmalate + CoA <=> Acetyl-CoA + 3-Methyl-2-oxobutanoic acid + H2O (R01213, EC 2.3.3.13). Catalysed by 2-isopropylmalate synthase: NQP51_10080.
  Oxaloacetate <=> Phosphoenolpyruvate. ATP + Oxaloacetate <=> ADP + Phosphoenolpyruvate + CO2 (R00341, EC 4.1.1.49). Catalysed by phosphoenolpyruvate carboxykinase (ATP): pckA (NQP51_05195), pckA (NQP51_14765).
  Phosphoenolpyruvate => Pyruvate. Nucleoside triphosphate + Pyruvate <=> NDP + Phosphoenolpyruvate (R02320, EC 2.7.1.40). Catalysed by pyruvate kinase: pyk.
  Oxaloacetate <=> Phosphoenolpyruvate. Diphosphate + Oxaloacetate <=> Orthophosphate + Phosphoenolpyruvate + CO2 (R00346, EC 4.1.1.38). Catalysed by phosphoenolpyruvate carboxykinase (diphosphate): NQP51_13185.
  Oxaloacetate => Pyruvate. Oxaloacetate + 2 Sodium cation <=> Pyruvate + CO2 + 2 Sodium cation (R12212, EC 7.2.4.2). Catalysed by carboxybiotin decarboxylase: NQP51_01875.
  (S)-Malate <=> Fumarate. (S)-Malate <=> Fumarate + H2O (R01082, EC 4.2.1.2). Catalysed by fumarate hydratase, class II: fumC (NQP51_04510).
  (S)-Malate <=> Oxaloacetate. (S)-Malate + FAD <=> Oxaloacetate + FADH2 (R01257, EC 1.1.5.4). Catalysed by malate dehydrogenase (quinone): mqo (NQP51_04440).
  (S)-Lactate => Pyruvate. (S)-Lactate + 2 Ferricytochrome c <=> Pyruvate + 2 Ferrocytochrome c + 2 H+ (R00196, EC 1.1.2.3). Catalysed by L-lactate dehydrogenase (cytochrome): NQP51_06835.
  Acetaldehyde <=> Acetate. Acetaldehyde + NAD+ + H2O <=> Acetate + NADH + H+ (R00710, EC 1.2.1.3). Catalysed by aldehyde dehydrogenase (NAD+): NQP51_08405.
  Acetaldehyde <=> Acetate. Acetaldehyde + NADP+ + H2O <=> Acetate + NADPH + H+ (R00711, EC 1.2.1.-). Catalysed by aldehyde dehydrogenase: NQP51_03540, NQP51_18080.
  Ethanol <=> Acetaldehyde. Ethanol + NAD+ <=> Acetaldehyde + NADH + H+ (R00754, EC 1.1.1.1). Catalysed by alcohol dehydrogenase: NQP51_17500.
  (R)-S-Lactoylglutathione => (R)-Lactate. (R)-S-Lactoylglutathione + H2O <=> Glutathione + (R)-Lactate (R01736, EC 3.1.2.6). Catalysed by hydroxyacylglutathione hydrolase: NQP51_10580.
  Methylglyoxal => Pyruvate. Methylglyoxal + NAD+ + H2O <=> Pyruvate + NADH + H+ (R00203, EC 1.2.1.22). Catalysed by lactaldehyde dehydrogenase / glycolaldehyde dehydrogenase: aldA (NQP51_06825), aldA (NQP51_12260).
  (S)-Lactaldehyde => (S)-Lactate. (S)-Lactaldehyde + NAD+ + H2O <=> (S)-Lactate + NADH + H+ (R01446, EC 1.2.1.22). Catalysed by lactaldehyde dehydrogenase / glycolaldehyde dehydrogenase: aldA.

## Modules complete in this genome
  Phosphate acetyltransferase-acetate kinase pathway, acetyl-CoA => acetate (M00579)
  CAM (Crassulacean acid metabolism), dark (M00168)
  Pyruvate oxidation, pyruvate => acetyl-CoA (M00307)
